Photosynthesis > photophosphorylation > photosystem II > PS-II complex > component PsbZ
Beta vulgaris subsp. vulgaris, MapMan bin assignment (MapMan store resource 534)

Identifier: 1.1.1.2.14
Parent bin: Photosynthesis > photophosphorylation > photosystem II > PS-II complex

Genes assigned to this bin (2):
- alg63286.1
- bv7_180210_mxfx
